One subsystem of Gut microbiome atlas model msp_0793, a genome-scale metabolic model of unclassified Clostridiales Family XIII. Incertae Sedis (metagenomic species pangenome msp_0793): 10 reactions.
The model file names no subsystems; reactions are grouped by the subsystem or pathway that their identifiers have in BiGG, VMH, KEGG or MetaCyc, so a group may be only a fragment of its pathway.

reaction | equation | compartment | EC | gene rule | PMID
ATP:pyruvate,orthophosphate phosphotransferase | PPi + AMP + Phosphoenolpyruvate → ATP + Phosphate + Pyruvate + H+ | cytosol | 2.7.9.1 | - | -
Acetyl-CoA:formate C-acetyltransferase | CoA + Pyruvate → Acetyl-CoA + Formate | cytosol | 2.3.1.54 | - | -
Acetyl-CoA hydrolase | H2O + Acetyl-CoA → CoA + Acetate + H+ | cytosol | 3.1.2.1 | - | -
(S)-Malate:NADP+ oxidoreductase(oxaloacetate-decarboxylating) | NAD + L-Malate ⇌ NADH + CO2 + Pyruvate | cytosol | 1.1.1.38, 1.1.1.39, 1.1.1.40, 4.1.1.3 | - | -
(S)-Malate:NADP+ oxidoreductase(oxaloacetate-decarboxylating) | NADP + L-Malate ⇌ NADPH + CO2 + Pyruvate | cytosol | 1.1.1.38, 1.1.1.39, 1.1.1.40, 4.1.1.3 | - | -
(R)-Lactate:NAD+ oxidoreductase | NADH + Pyruvate + H+ → NAD + D-Lactate | cytosol | 1.1.1.28 | - | -
Oxaloacetate carboxy-lyase | Oxaloacetate + H+ → CO2 + Pyruvate | cytosol | 4.1.1.3 | - | -
S-(2-Hydroxyacyl)glutathione hydrolase | H2O + (R)-S-Lactoylglutathione → GSH + H+ + D-Lactate | cytosol | 3.1.2.6 | - | -
NTP:pyruvate O2-phosphotransferase | Phosphoenolpyruvate + NDP → Pyruvate + NTP | cytosol | 2.7.1.40 | - | -
(R)-S-Lactoylglutathione methylglyoxal-lyase (isomerizing) | (R)-S-Lactoylglutathione → GSH + 2-Oxopropanal | cytosol | 4.4.1.5 | - | -

Subsystem: Pyruvate metabolism